Organism: Jeotgalicoccus saudimassiliensis 13MG44, genome GCF_000756715.1 (Bacilli); 9 of 12 orthologous groups of one pathway present.

- ribA, GTP cyclohydrolase II (COG0807; EC 3.5.4.25): RZ44_RS07350 (WP_035809980.1, 389 aa)
- ArfB, 2-amino-5-formylamino-6-ribosylaminopyrimidin-4-one 5'-monophosphate deformylase (COG1402; EC 3.5.1.102): RZ44_RS09310 (WP_035810680.1, 249 aa)
- RibD1, Diaminohydroxyphosphoribosylaminopyrimidine deaminase (COG0117; EC 3.5.4.26): RZ44_RS07360 (WP_074431620.1, 347 aa)
- RibD2, 5-amino-6-(5-phosphoribosylamino)uracil reductase (COG1985; EC 1.1.1.193): RZ44_RS07360 (WP_074431620.1, 347 aa)
- RibB, 3,4-dihydroxy-2-butanone 4-phosphate synthase (COG0108; EC 4.1.99.12): RZ44_RS07350 (WP_035809980.1, 389 aa)
- RibE, 6,7-dimethyl-8-ribityllumazine synthase (COG0054; EC 2.5.1.78): RZ44_RS07345 (WP_035809979.1, 155 aa)
- RibC, Riboflavin synthase (COG0307; EC 2.5.1.9): RZ44_RS07355 (WP_035809981.1, 204 aa)
- RibF1, FAD synthase (COG0196; EC 2.7.7.2): RZ44_RS02650 (WP_035808172.1, 312 aa)
- RibL, FAD synthase (COG0615; EC 2.7.7.2): RZ44_RS01795 (WP_035807825.1, 131 aa)
Not found in this genome: gch3 (COG2429), RibCA (COG1731), RifK (COG1339)

Pathway or system: Riboflavin/FAD biosynthesis.
